Clusters of the STRING functional association network
Organism: Paraprevotella xylaniphila YIT 11841

Mixed, incl. Tricarboxylic acid metabolic process, and Major facilitator superfamily domain: EGG53700.1, EGG53701.1, EGG53702.1, EGG53704.1, EGG53706.1, EGG53707.1, EGG53708.1
Mostly uncharacterized, incl. Bacterial PH domain, and Modified amino acid transport: EGG52461.1, EGG52462.1, EGG52463.1, EGG52465.1, EGG52466.1, EGG52467.1, EGG52469.1, EGG50441.1, EGG50442.1, EGG50443.1, EGG50444.1, EGG50445.1, EGG50446.1
Mixed, incl. Bacterial PH domain, and Protein of unknown function DUF1573: EGG52461.1, EGG52462.1, EGG52463.1, EGG52465.1, EGG52466.1, EGG52467.1, EGG52469.1
Mixed, incl. Modified amino acid transport, and Acetyltransferase (GNAT) domain: EGG50441.1, EGG50442.1, EGG50443.1, EGG50444.1, EGG50445.1, EGG50446.1
Uncharacterized: EGG54129.1, EGG54130.1, EGG54131.1, EGG54132.1, EGG54133.1
Mixed, incl. Xylosyltransferase, and Domain of unknown function DUF4422: EGG54407.1, EGG54408.1, EGG54409.1, EGG54410.1, EGG54411.1, EGG54412.1, EGG54413.1, EGG54414.1, EGG54255.1, EGG54256.1
Mixed, incl. Domain of unknown function DUF4422, and Tetratricopeptide-like helical domain superfamily: EGG54410.1, EGG54411.1, EGG54412.1, EGG54413.1, EGG54414.1
Mixed, incl. Porin activity: EGG52758.1, EGG52759.1, EGG52760.1, EGG52761.1, EGG52762.1
Mixed, incl. Voltage-gated channel activity, and Signal: EGG54137.1, EGG54138.1, EGG54139.1, EGG54140.1, EGG54141.1, EGG54142.1, EGG54144.1, EGG54145.1
Mostly uncharacterized, incl. Protein export, and Host cell: EGG56555.1, EGG56556.1, EGG56557.1, EGG56558.1, EGG56559.1, EGG56560.1, EGG56561.1, EGG55296.1, EGG55297.1, EGG55298.1, EGG55299.1, EGG55300.1, EGG55301.1, EGG55302.1, EGG55303.1, EGG55304.1, EGG55305.1, EGG55306.1, EGG55307.1, EGG55308.1, EGG55309.1, EGG55310.1, EGG55311.1, EGG55312.1, EGG55313.1, EGG55314.1, EGG55315.1, EGG55316.1, EGG55317.1, EGG55319.1, EGG55320.1, EGG55321.1, EGG55322.1, EGG55323.1, EGG55324.1, EGG55325.1, EGG55326.1, EGG55327.1, EGG55328.1, EGG55329.1, EGG55330.1, EGG55331.1, EGG55332.1, EGG55333.1, EGG55334.1
Mostly uncharacterized, incl. Host cell, and ParB/Sulfiredoxin domain: EGG55296.1, EGG55297.1, EGG55298.1, EGG55299.1, EGG55300.1, EGG55301.1, EGG55302.1, EGG55303.1, EGG55304.1, EGG55305.1, EGG55306.1, EGG55307.1, EGG55308.1, EGG55309.1, EGG55310.1, EGG55311.1, EGG55312.1, EGG55313.1, EGG55314.1, EGG55315.1, EGG55316.1, EGG55317.1, EGG55319.1, EGG55320.1, EGG55321.1, EGG55322.1, EGG55323.1, EGG55324.1, EGG55325.1, EGG55326.1, EGG55327.1, EGG55328.1, EGG55329.1, EGG55330.1, EGG55331.1, EGG55332.1, EGG55333.1, EGG55334.1
Mostly uncharacterized, incl. ParB/Sulfiredoxin domain, and Chromosome condensation: EGG55296.1, EGG55297.1, EGG55298.1, EGG55299.1, EGG55300.1, EGG55301.1, EGG55302.1, EGG55303.1, EGG55304.1, EGG55305.1, EGG55306.1, EGG55307.1, EGG55308.1, EGG55309.1, EGG55310.1, EGG55311.1, EGG55312.1, EGG55313.1, EGG55314.1, EGG55315.1, EGG55316.1, EGG55317.1
Mixed, incl. Chromosome condensation, and Coiled coil: EGG55303.1, EGG55304.1, EGG55305.1, EGG55306.1, EGG55307.1, EGG55308.1, EGG55309.1, EGG55310.1, EGG55311.1, EGG55312.1, EGG55313.1, EGG55314.1, EGG55315.1, EGG55316.1, EGG55317.1
Uncharacterized: EGG55305.1, EGG55306.1, EGG55307.1, EGG55308.1, EGG55310.1, EGG55311.1
Mostly uncharacterized, incl. Chromosome condensation: EGG55312.1, EGG55313.1, EGG55314.1, EGG55315.1, EGG55316.1, EGG55317.1
Mixed, incl. ParB/Sulfiredoxin domain, and P-loop containing nucleoside triphosphate hydrolase: EGG55296.1, EGG55297.1, EGG55298.1, EGG55299.1, EGG55300.1, EGG55301.1, EGG55302.1
Mostly uncharacterized, incl. Host cell, and Trp repressor/replication initiator: EGG55319.1, EGG55320.1, EGG55321.1, EGG55322.1, EGG55323.1, EGG55324.1, EGG55325.1, EGG55326.1, EGG55327.1, EGG55328.1, EGG55329.1, EGG55330.1, EGG55331.1, EGG55332.1, EGG55333.1, EGG55334.1
Mixed, incl. Signal peptide processing: EGG55330.1, EGG55331.1, EGG55332.1, EGG55333.1, EGG55334.1
Mixed, incl. Porin activity, and Virulence-associated E-like domain: EGG58125.1, EGG57462.1, EGG57463.1, EGG57464.1, EGG57330.1, EGG57400.1, EGG56975.1, EGG56338.1, EGG55818.1, EGG55559.1, EGG55560.1, EGG55466.1, EGG55467.1, EGG55277.1, EGG55285.1, EGG55071.1, EGG55072.1, EGG55073.1, EGG55075.1, EGG55083.1, EGG54855.1, EGG54723.1, EGG54724.1, EGG54725.1, EGG54183.1, EGG54185.1, EGG53925.1, EGG53731.1, EGG52498.1, EGG52318.1, EGG51499.1, EGG51093.1, EGG51045.1, EGG50478.1, EGG50386.1, EGG50067.1
Mixed, incl. Host cell, and Transmembrane helix: EGG55320.1, EGG55321.1, EGG55322.1, EGG55323.1, EGG55324.1, EGG55325.1, EGG55326.1
Mixed, incl. Porin activity, and Virulence-associated E-like domain: EGG58125.1, EGG57330.1, EGG57400.1, EGG56975.1, EGG56338.1, EGG55559.1, EGG55560.1, EGG55466.1, EGG55467.1, EGG55277.1, EGG55285.1, EGG55071.1, EGG55072.1, EGG55073.1, EGG55075.1, EGG55083.1, EGG54855.1, EGG54723.1, EGG54724.1, EGG54725.1, EGG53731.1, EGG52498.1, EGG52318.1, EGG51499.1, EGG51045.1, EGG50386.1, EGG50067.1
Mixed, incl. Encapsulin nanocompartment, and Helix-turn-helix XRE-family like proteins: EGG56555.1, EGG56556.1, EGG56557.1, EGG56558.1, EGG56559.1, EGG56560.1, EGG56561.1
Mixed, incl. Virulence-associated E-like domain, and Glycosaminoglycan binding: EGG58125.1, EGG57330.1, EGG57400.1, EGG56975.1, EGG56338.1, EGG55559.1, EGG55560.1, EGG55466.1, EGG55467.1, EGG55277.1, EGG55285.1, EGG55083.1, EGG54855.1, EGG53731.1, EGG52498.1, EGG52318.1, EGG51499.1, EGG51045.1, EGG50386.1, EGG50067.1
Mixed, incl. Pore complex, and Peptidase family S41: EGG58125.1, EGG57330.1, EGG57400.1, EGG56975.1, EGG56338.1, EGG55466.1, EGG55467.1, EGG55083.1, EGG54855.1, EGG53731.1, EGG52498.1, EGG51045.1, EGG50386.1
Mixed, incl. 6-bladed beta-propeller: EGG51421.1, EGG51422.1, EGG51423.1, EGG51424.1, EGG51425.1
Mixed, incl. Translocation and assembly module TamB, and Phosphate-selective porin O and P: EGG58125.1, EGG57330.1, EGG56338.1, EGG55083.1, EGG53731.1, EGG50386.1
Uncharacterized: EGG53836.1, EGG53837.1, EGG53838.1, EGG53839.1, EGG53023.1, EGG53024.1
Mixed, incl. Dockerin domain, and Coiled coil: EGG58011.1, EGG58012.1, EGG58013.1, EGG58014.1, EGG58015.1
Mixed, incl. Virulence-associated E-like domain, and Double-strand break repair: EGG55559.1, EGG55560.1, EGG55277.1, EGG55285.1, EGG52318.1, EGG51499.1, EGG50067.1
OmpA-like domain superfamily, and Autotransporter beta-domain superfamily: EGG55818.1, EGG54183.1, EGG54185.1, EGG53925.1, EGG51093.1, EGG50478.1
Mixed, incl. Membrane organization, and Peptidoglycan glycosyltransferase activity: EGG57436.1, EGG56281.1, EGG56110.1, EGG55587.1, EGG55617.1, EGG55618.1, EGG55237.1, EGG55068.1, EGG54839.1, EGG54840.1, EGG54841.1, EGG54843.1, EGG54844.1, EGG52780.1, EGG52499.1, EGG52500.1, EGG52501.1, EGG52502.1, EGG52503.1, EGG52247.1, EGG51610.1, EGG51305.1, EGG50690.1, EGG50691.1, EGG50462.1
Mostly uncharacterized, incl. Gingipain, and Damaged DNA binding: EGG56110.1, EGG55587.1, EGG55617.1, EGG55618.1, EGG52499.1, EGG52500.1, EGG52501.1, EGG52502.1, EGG52503.1, EGG52247.1, EGG51610.1, EGG50690.1, EGG50691.1
Mixed, incl. Gingipain, and Damaged DNA binding: EGG56110.1, EGG55587.1, EGG55617.1, EGG55618.1, EGG50690.1, EGG50691.1
Mixed, incl. Lipoprotein, and Suppression of phagosomal maturation: EGG52499.1, EGG52500.1, EGG52501.1, EGG52502.1, EGG52503.1
Chaperone protein Skp, and Surface antigen D15-like: EGG54839.1, EGG54840.1, EGG54841.1, EGG54843.1, EGG54844.1
Lipid transporter activity, and Coenzyme A biosynthesis: EGG54120.1, EGG54121.1, EGG54122.1, EGG54123.1, coaX
Mostly uncharacterized, incl. Smr domain, and Phosphate transport: EGG57469.1, EGG57325.1, EGG56958.1, EGG56273.1, EGG54361.1, EGG52706.1, EGG52773.1, EGG50686.1, EGG50693.1, EGG50258.1, EGG50283.1, EGG50327.1, EGG50377.1
Mixed, incl. Smr domain: EGG57469.1, EGG54361.1, EGG50693.1, EGG50258.1, EGG50377.1
PPIC-type PPIASE domain, and tRNA synthetases class I (W and Y): EGG55631.1, EGG55633.1, EGG55634.1, EGG55635.1, EGG55636.1
Mixed, incl. Vitamin B6 metabolic process, and HIT-like superfamily: pdxJ, EGG54171.1, EGG54172.1, EGG54173.1, rlmN, EGG54175.1, EGG54176.1, EGG54177.1, EGG54178.1, EGG54179.1, EGG54180.1, EGG54182.1
